# Chromatin organisation > nucleosome remodeling > SWI/SNF chromatin remodeling complexes > plant-specific components > component DSSP-related

Organism: Medicago truncatula
Source: MapMan bin assignment (PLAZA 5.0)

Genes assigned to this bin (2):
- Medtr3g024330
- Medtr4g109420

Identifier: 12.4.1.3.3
Parent bin: Chromatin organisation > nucleosome remodeling > SWI/SNF chromatin remodeling complexes > plant-specific components
